Fatty acid metabolism in Digitaria exilis

Class: Lipid metabolism. Proteins placed by automatic annotation (unreviewed entries).

Other members. Genes: HU200_067066 (A0A834ZWV3), HU200_065975 (A0A834ZZ57), HU200_065974 (A0A835A2Y3), HU200_065976 (A0A835A2Z2), HU200_056051 (A0A835AE64), HU200_054331 (A0A835AJ28), HU200_056053 (A0A835ARU6), HU200_056154 (A0A835AS06), HU200_043620 (A0A835B0D5), HU200_042042 (A0A835B6J7), HU200_038057 (A0A835BDJ7), HU200_036142 (A0A835BM67), HU200_026944 (A0A835C8T3), HU200_041847 (A0A835EFB7), HU200_035055 (A0A835ENE6), HU200_018835 (A0A835F4J2), HU200_018318 (A0A835F692), HU200_011168 (A0A835FGM3), HU200_009816 (A0A835FJ37), HU200_005040 (A0A835FSF9), HU200_000832 (A0A835G0S9), HU200_009817 (A0A835KP28), HU200_009819 (A0A835KQG3), HU200_007053 (A0A835KSW0), HU200_004536 (A0A835KT35), HU200_005136 (A0A835KTB7), HU200_005138 (A0A835KUL8)
